Nucleotide excision repair - Sphingobacterium multivorum
KEGG pathway smui03420
Organism: Sphingobacterium multivorum (Prokaryotes > Bacteria > Bacteroidota > Sphingobacterium)
Derived from the reference map by orthology, which does not show that the pathway is active here.
Class: Genetic Information Processing > Replication and repair

[Genes]
- mfd (I6J00_15240): transcription-repair coupling factor [K03723; EC 5.6.2.4]
- uvrA (I6J00_14490): excinuclease ABC subunit UvrA [K03701]
- uvrA (I6J00_17720): excinuclease ABC subunit UvrA [K03701]
- uvrA (I6J00_23225): excinuclease ABC subunit UvrA [K03701]
- uvrB (I6J00_20070): excinuclease ABC subunit UvrB [K03702]
- I6J00_14065: excinuclease ABC subunit C [K03703]
- I6J00_11725: exodeoxyribonuclease V subunit gamma [K03657; EC 5.6.2.4]
- I6J00_18770: ATP-dependent helicase [K03657; EC 5.6.2.4]
- polA (I6J00_15940): DNA polymerase I [K02335; EC 2.7.7.7]
- ligA (I6J00_11925): NAD-dependent DNA ligase LigA [K01972; EC 6.5.1.2]
